# Pyrimidine metabolism - Geobacter anodireducens
KEGG pathway gao00240
Organism: Geobacter anodireducens (Prokaryotes > Bacteria > Thermodesulfobacteriota > Geobacter)
Projected from a reference pathway through KEGG orthologs, so not all of it need apply to this organism.
Only part of this genome's gene assignments is listed here.
Class: Metabolism > Nucleotide metabolism

De novo pyrimidine biosynthesis, glutamine (+ PRPP) => UMP (module M00051, partly present)
1) L-Glutamine => Carbamoyl phosphate. 2 ATP + L-Glutamine + HCO3- + H2O <=> 2 ADP + Orthophosphate + L-Glutamate + Carbamoyl phosphate (R00575, EC 6.3.5.5). Catalysed by carbamoyl-phosphate synthase large subunit: carB (A2G06_09175); carbamoyl-phosphate synthase small subunit: A2G06_10530.
2) Carbamoyl phosphate => N-Carbamoyl-L-aspartate. Carbamoyl phosphate + L-Aspartate <=> Orthophosphate + N-Carbamoyl-L-aspartate (R01397, EC 2.1.3.2). Catalysed by aspartate carbamoyltransferase catalytic subunit: A2G06_10540.
3) N-Carbamoyl-L-aspartate <=> (S)-Dihydroorotate. Reaction R01993.
4) (S)-Dihydroorotate <=> Orotate. (S)-Dihydroorotate + NAD+ <=> Orotate + H+ + NADH (R01869, EC 1.3.1.14). Catalysed by dihydroorotate dehydrogenase (NAD+) catalytic subunit: A2G06_08175.
5) Orotate + 5-Phospho-alpha-D-ribose 1-diphosphate <=> Orotidine 5'-phosphate. Orotidine 5'-phosphate + Diphosphate <=> Orotate + 5-Phospho-alpha-D-ribose 1-diphosphate (R01870, EC 2.4.2.10). Catalysed by orotate phosphoribosyltransferase: A2G06_08840.
6) Orotidine 5'-phosphate => UMP. Orotidine 5'-phosphate <=> UMP + CO2 (R00965, EC 4.1.1.23). Catalysed by orotidine-5'-phosphate decarboxylase: A2G06_09695.

Pyrimidine deoxyribonucleotide biosynthesis, UDP => dTTP (module M00938, partly present)
1) UDP => dUDP. Reaction R02018.
2) dUDP <=> dUTP. ATP + dUDP <=> ADP + dUTP (R02331, EC 2.7.4.6). Catalysed by nucleoside-diphosphate kinase: A2G06_11245.
3) dUTP => dUMP. dUTP + H2O <=> dUMP + Diphosphate (R02100, EC 3.6.1.23). Catalysed by dUTP diphosphatase: A2G06_09025.
4) dUMP => dTMP. 5,10-Methylenetetrahydrofolate + dUMP + NADPH + H+ <=> Tetrahydrofolate + dTMP + NADP+ (R06613, EC 2.1.1.148). Catalysed by thymidylate synthase (FAD): A2G06_14615.
5) dTMP => dTDP. ATP + dTMP <=> ADP + dTDP (R02094, EC 2.7.4.9). Catalysed by dTMP kinase: A2G06_06175, A2G06_15440.
6) dTDP <=> dTTP. ATP + dTDP <=> ADP + dTTP (R02093, EC 2.7.4.6). Catalysed by nucleoside-diphosphate kinase: A2G06_11245.

Pyrimidine ribonucleotide biosynthesis, UMP => UDP/UTP,CDP/CTP (module M00052, partly present)
1) UMP <=> UDP. Reaction R00158.
2) UDP <=> UTP. ATP + UDP <=> ADP + UTP (R00156, EC 2.7.4.6). Catalysed by nucleoside-diphosphate kinase: A2G06_11245.
3) UTP => CTP. ATP + UTP + Ammonia <=> ADP + Orthophosphate + CTP (R00571, EC 6.3.4.2). Catalysed by CTP synthase: pyrG (A2G06_07380). Alternatively: ATP + UTP + L-Glutamine + H2O <=> ADP + Orthophosphate + CTP + L-Glutamate (R00573, EC 6.3.4.2). Catalysed by CTP synthase: pyrG.
4) CTP <=> CDP. ATP + CDP <=> ADP + CTP (R00570, EC 2.7.4.6). Catalysed by nucleoside-diphosphate kinase: A2G06_11245.

Further reactions
* 3-Oxopropanoate => 3-Hydroxypropanoate. 3-Hydroxypropanoate + NADP+ <=> 3-Oxopropanoate + NADPH + H+ (R09289, EC 1.1.1.-). Catalysed by 3-hydroxy acid dehydrogenase / malonic semialdehyde reductase: A2G06_00750.
* Uracil => UMP. UMP + Diphosphate <=> Uracil + 5-Phospho-alpha-D-ribose 1-diphosphate (R00966, EC 2.4.2.9). Catalysed by uracil phosphoribosyltransferase: upp (A2G06_12010); pyrimidine operon attenuation protein / uracil phosphoribosyltransferase: A2G06_10545.
* UMP => Uridine. UMP + H2O <=> Uridine + Orthophosphate (R00963, EC 3.1.3.5). Catalysed by 5'-nucleotidase: A2G06_01165; 5'/3'-nucleotidase: A2G06_09370.
* Uridine <=> Uracil. Uridine + Orthophosphate <=> Uracil + alpha-D-Ribose 1-phosphate (R01876, EC 2.4.2.2, 2.4.2.3). Catalysed by uridine phosphorylase: A2G06_08715; purine/pyrimidine-nucleoside phosphorylase: A2G06_10290.
* dUMP => dUDP. ATP + dUMP <=> ADP + dUDP (R02098, EC 2.7.4.9). Catalysed by dTMP kinase: A2G06_06175, A2G06_15440.
* dUMP => Deoxyuridine. dUMP + H2O <=> Deoxyuridine + Orthophosphate (R02102, EC 3.1.3.5). Catalysed by 5'-nucleotidase: A2G06_01165; 5'/3'-nucleotidase: A2G06_09370.
* Deoxyuridine <=> Uracil. Deoxyuridine + Orthophosphate <=> Uracil + 2-Deoxy-D-ribose 1-phosphate (R02484, EC 2.4.2.3). Catalysed by uridine phosphorylase: A2G06_08715.
* dTMP => Thymidine. dTMP + H2O <=> Thymidine + Orthophosphate (R01569, EC 3.1.3.5). Catalysed by 5'-nucleotidase: A2G06_01165; 5'/3'-nucleotidase: A2G06_09370.
* Thymidine <=> Thymine + 2-Deoxy-D-ribose 1-phosphate. Thymidine + Orthophosphate <=> Thymine + 2-Deoxy-D-ribose 1-phosphate (R01570, EC 2.4.2.2). Catalysed by purine/pyrimidine-nucleoside phosphorylase: A2G06_10290.
* dTTP => dTMP. dTTP + H2O <=> dTMP + Diphosphate (R11323, EC 3.6.1.9). Catalysed by nucleoside triphosphate diphosphatase: A2G06_10940.
* UTP => UMP. UTP + H2O <=> UMP + Diphosphate (R00662, EC 3.6.1.9). Catalysed by nucleoside triphosphate diphosphatase: A2G06_10940.
* UTP => dUTP. UTP + Formate <=> dUTP + CO2 + H2O (R11635, EC 1.1.98.6). Catalysed by ribonucleoside-triphosphate reductase (formate): A2G06_15490.
* CTP => CMP. CTP + H2O <=> CMP + Diphosphate (R00515, EC 3.6.1.9). Catalysed by nucleoside triphosphate diphosphatase: A2G06_10940.
* Cytosine <=> Cytidine. Cytidine + Orthophosphate <=> Cytosine + alpha-D-Ribose 1-phosphate (R02296, EC 2.4.2.2). Catalysed by purine/pyrimidine-nucleoside phosphorylase: A2G06_10290.
* CMP => Cytidine. CMP + H2O <=> Cytidine + Orthophosphate (R00511, EC 3.1.3.5). Catalysed by 5'-nucleotidase: A2G06_01165; 5'/3'-nucleotidase: A2G06_09370.
* CMP <=> CDP. ATP + CMP <=> ADP + CDP (R00512, EC 2.7.4.25). Catalysed by CMP/dCMP kinase: A2G06_04540.
* dCDP <=> dCTP. ATP + dCDP <=> ADP + dCTP (R02326, EC 2.7.4.6). Catalysed by nucleoside-diphosphate kinase: A2G06_11245.
* dCMP => dUMP. dCMP + H2O <=> dUMP + Ammonia (R01663, EC 3.5.4.12). Catalysed by dCMP deaminase: A2G06_08610.
* dCMP => Deoxycytidine. dCMP + H2O <=> Deoxycytidine + Orthophosphate (R01664, EC 3.1.3.5). Catalysed by 5'-nucleotidase: A2G06_01165; 5'/3'-nucleotidase: A2G06_09370.
* dCMP <=> dCDP. ATP + dCMP <=> ADP + dCDP (R01665, EC 2.7.4.25). Catalysed by CMP/dCMP kinase: A2G06_04540.
* 2'-Deoxy-5-hydroxymethylcytidine-5'-diphosphate => 2'-Deoxy-5-hydroxymethylcytidine-5'-triphosphate. 2'-Deoxy-5-hydroxymethylcytidine-5'-diphosphate + ATP <=> 2'-Deoxy-5-hydroxymethylcytidine-5'-triphosphate + ADP (R00139, EC 2.7.4.6). Catalysed by nucleoside-diphosphate kinase: A2G06_11245.
* CTP => dCTP. CTP + Formate <=> dCTP + CO2 + H2O (R11636, EC 1.1.98.6). Catalysed by ribonucleoside-triphosphate reductase (formate): A2G06_15490.
* 2',3'-Cyclic UMP => 3'-UMP. 2',3'-Cyclic UMP + H2O <=> 3'-UMP (R03538, EC 3.1.4.16). Catalysed by 2',3'-cyclic-nucleotide 2'-phosphodiesterase: A2G06_11105.
* 3'-UMP => Uridine. 3'-UMP + H2O <=> Uridine + Orthophosphate (R01877, EC 3.1.3.6). Catalysed by 5'/3'-nucleotidase: A2G06_09370.
* 2',3'-Cyclic CMP => 3'-CMP. 2',3'-Cyclic CMP + H2O <=> 3'-CMP (R03929, EC 3.1.4.16). Catalysed by 2',3'-cyclic-nucleotide 2'-phosphodiesterase: A2G06_11105.
* 3'-CMP => Cytidine. 3'-CMP + H2O <=> Cytidine + Orthophosphate (R02370, EC 3.1.3.6). Catalysed by 5'/3'-nucleotidase: A2G06_09370.
